Gut microbiome atlas model msp_1312: Nitrogen metabolism
Organism: unclassified Oscillibacter (metagenomic species pangenome msp_1312)
4 reactions.
The model file names no subsystems; reactions are grouped by the subsystem or pathway that their identifiers have in BiGG, VMH, KEGG or MetaCyc, so a group may be only a fragment of its pathway.

1. ATP:carbamate phosphotransferase (rxn01016), EC 2.7.2.2
   ADP + Carbamoylphosphate -> ATP + H+ + Carbamate  (cytosol)

2. reduced ferredoxin:dinitrogen oxidoreductase (ATP-hydrolysing) (rxn06874), EC 1.18.6.1
   16 H2O + 16 ATP + N2 + 8 Reducedferredoxin <-> 16 ADP + 16 Phosphate + 2 NH3 + 6 H+ + 8 Oxidizedferredoxin + H2  (cytosol)

3. ethylnitronate:oxygen 2-oxidoreductase (nitrite-forming) (rxn14250), EC 1.13.12.16
   O2 + FMNH2 + Ethylnitronate -> H2O + FMN + Acetaldehyde + Nitrite  (cytosol)

4. Ammonia:ferredoxin oxidoreductase (rxn05893), EC 1.7.7.1
   8 H+ + Nitrite + 6 Reducedferredoxin -> 2 H2O + NH3 + 6 Oxidizedferredoxin  (cytosol)